EMBL GEMs Granulicoccus phenolivorans DSM 17626: Inorganic Ion Transport and Metabolism
Organism: Granulicoccus phenolivorans DSM 17626
33 reactions and 17 genes.
The model file names no subsystems; reactions are grouped by the subsystem or pathway that their identifiers have in BiGG, VMH, KEGG or MetaCyc, so a group may be only a fragment of its pathway.

1. Copper (Cu+2) ABC transporter (periplasm) (CU2abcpp), EC 3.6.3.4
   ATP [cytosol] + Cu2+ [cytosol] + H2O [cytosol] → ADP [cytosol] + H+ [cytosol] + Phosphate [cytosol] + Cu2+ [periplasm]
   Genes: WP_035756833.1 or WP_035757450.1

2. FMNH2-dependent monooxygenase (methanesulfonate) (FDMO2), EC 1.14.14.5
   Reduced FMN + Methanesulfonate + O2 → Formaldehyde + FMN + H+ + H2O + Sulfite  (cytosol)
   Genes: WP_051215557.1

3. Mercury (Hg+2) ABC transporter (periplasm) (HG2abcpp)
   ATP [cytosol] + H2O [cytosol] + Hg2+ [cytosol] → ADP [cytosol] + H+ [cytosol] + Phosphate [cytosol] + Hg2+ [periplasm]
   Genes: WP_035756833.1 or WP_035757450.1

4. Mercury (Hg+2) transport out via proton antiport (periplasm) (HG2t3pp)
   Hg2+ [cytosol] + H+ [periplasm] → H+ [cytosol] + Hg2+ [periplasm]
   Genes: WP_081683869.1

5. Magnesium (Mg+2) ABC transporter (ubtake, periplasm) (MG2uabcpp), EC 3.6.3.2
   ATP [cytosol] + H2O [cytosol] + Magnesium [periplasm] → ADP [cytosol] + H+ [cytosol] + Magnesium [cytosol] + Phosphate [cytosol]
   Genes: WP_081684043.1

6. Sodium proton antiporter (H:NA is 2) (periplasm) (NAt3_2pp)
   Sodium [cytosol] + 2 H+ [periplasm] → 2 H+ [cytosol] + Sodium [periplasm]
   Genes: WP_081683830.1

7. Sodium transport out via proton antiport (cytoplasm to periplasm) (NAt3pp)
   Sodium [cytosol] + H+ [periplasm] → H+ [cytosol] + Sodium [periplasm]
   Genes: WP_035756571.1 or WP_051214881.1

8. Ammonia reversible transport (periplasm) (NH4tpp)
   Ammonium [periplasm] ⇌ Ammonium [cytosol]
   Genes: none (spontaneous)

9. Nitrite transport in via proton symport, reversible (periplasm) (NO2t2rpp)
   H+ [periplasm] + Nitrite [periplasm] ⇌ H+ [cytosol] + Nitrite [cytosol]

10. NO transport (diffusion) (NOtpp)
   Nitric oxide [periplasm] ⇌ Nitric oxide [cytosol]
   Genes: none (spontaneous)

11. O2 transport via diffusion (periplasm) (O2tpp)
   O2 [periplasm] ⇌ O2 [cytosol]
   Genes: none (spontaneous)

12. Salmochelin S4 Fe III transport via ABC system periplasm (SALCHS4FEabcpp)
   ATP [cytosol] + H2O [cytosol] + Salmochelin-S4-Fe-III [periplasm] → ADP [cytosol] + H+ [cytosol] + Phosphate [cytosol] + Salmochelin-S4-Fe-III [cytosol]

13. Salmochelin S4 Fe III reduction Fe III unloading (SALCHS4FER2)
   Reduced FMN + 2 Salmochelin-S4-Fe-III → 2 Fe2+ + FMN + 2 H+ + 2 Salmochelin-S4  (cytosol)

14. Iron (Fe+2) transport out via proton antiport (periplasm) (FE2t3pp)
   Fe2+ [cytosol] + H+ [periplasm] → H+ [cytosol] + Fe2+ [periplasm]
   Genes: WP_081683869.1

15. Iron (II) transport via ABC system (periplasm) (FE2abcpp)
   ATP [cytosol] + H2O [cytosol] + Fe2+ [periplasm] → ADP [cytosol] + Fe2+ [cytosol] + H+ [cytosol] + Phosphate [cytosol]
   Genes: WP_026927380.1 or WP_035757212.1 or WP_081683948.1

16. Ferroxidase (FEROpp), EC 1.16.3.1
   4 Fe2+ + 4 H+ + O2 → 4 Fe3+ + 2 H2O  (periplasm)
   Genes: WP_051215022.1

17. Salmochelin S4 transport secretion periplasm (SALCHS4tex)
   H+ [periplasm] + Salmochelin-S4 [periplasm] → H+ [cytosol] + Salmochelin-S4 [extracellular space]

18. Cadmium (Cd+2) ABC transporter (periplasm) (CD2abcpp), EC 3.6.3.46
   ATP [cytosol] + Cadmium [cytosol] + H2O [cytosol] → ADP [cytosol] + H+ [cytosol] + Phosphate [cytosol] + Cadmium [periplasm]
   Genes: WP_035756833.1 or WP_035757450.1

19. Cadmium (+2) transport in via permease (no H+) (CD2tpp)
   Cadmium [periplasm] → Cadmium [cytosol]

20. Cadmium (Cd+2) transport out via proton antiport (periplasm) (CD2t3pp)
   Cadmium [cytosol] + H+ [periplasm] → H+ [cytosol] + Cadmium [periplasm]
   Genes: WP_026928467.1 or WP_081683869.1

21. Cobalt (Co+2) ABC transporter (periplasm) (COBALT2abcpp)
   ATP [cytosol] + Co2+ [cytosol] + H2O [cytosol] → ADP [cytosol] + H+ [cytosol] + Phosphate [cytosol] + Co2+ [periplasm]
   Genes: WP_035756833.1 or WP_035757450.1 or WP_077684793.1

22. Cobalt transport in via permease (no H+) (COBALT2tpp)
   Co2+ [periplasm] → Co2+ [cytosol]

23. Cobalt (Co+2) transport out via proton antiport (periplasm) (COBALT2t3pp)
   Co2+ [cytosol] + H+ [periplasm] → H+ [cytosol] + Co2+ [periplasm]
   Genes: WP_026928467.1 or WP_081683869.1

24. Potassium transport in via proton symport (periplasm) (Kt2pp)
   H+ [periplasm] + Potassium [periplasm] → H+ [cytosol] + Potassium [cytosol]
   Genes: WP_051215252.1 or WP_051215333.1

25. Potassium transport out via proton antiport (periplasm) (Kt3pp)
   Potassium [cytosol] + H+ [periplasm] → H+ [cytosol] + Potassium [periplasm]
   Genes: WP_035756571.1 or WP_051214881.1 or WP_051215370.1

26. Manganese (Mn+2) transport out via proton antiport (periplasm) (MN2t3pp)
   Mn2+ [cytosol] + H+ [periplasm] → H+ [cytosol] + Mn2+ [periplasm]
   Genes: WP_026928467.1 or WP_081683869.1

27. Manganese transport in via permease (no H+) (MN2tpp)
   Mn2+ [periplasm] → Mn2+ [cytosol]

28. Nickle (Ni+2) ABC transporter (periplasm) (NI2abcpp), EC 3.6.3.24
   ATP [cytosol] + H2O [cytosol] + Nickel [cytosol] → ADP [cytosol] + H+ [cytosol] + Phosphate [cytosol] + Nickel [periplasm]
   Genes: WP_035756833.1 or WP_035757450.1

29. Nickel (+2) transport in via permease (no H+) (NI2tpp)
   Nickel [periplasm] → Nickel [cytosol]

30. Nickle (Ni+2) transport out via proton antiport (periplasm) (NI2t3pp)
   Nickel [cytosol] + H+ [periplasm] → H+ [cytosol] + Nickel [periplasm]
   Genes: WP_026928467.1 or WP_081683869.1

31. Zinc (Zn+2) ABC transporter, efflux (periplasm) (ZN2abcpp), EC 3.6.3.5
   ATP [cytosol] + H2O [cytosol] + Zinc [cytosol] → ADP [cytosol] + H+ [cytosol] + Phosphate [cytosol] + Zinc [periplasm]
   Genes: WP_035756833.1 or WP_035757450.1

32. Zinc transport in via permease (no H+) (ZN2tpp)
   Zinc [periplasm] → Zinc [cytosol]

33. Zinc (Zn+2) transport out via proton antiport (periplasm) (ZN2t3pp)
   Zinc [cytosol] + H+ [periplasm] → H+ [cytosol] + Zinc [periplasm]
   Genes: WP_026928467.1 or WP_081683869.1